Organism: Anopheles gambiae. Proteins placed by automatic annotation (unreviewed entries).

Sub-pathway: acetoacetyl-CoA from succinyl-CoA
Step 1 of 1: 3-oxoacid CoA-transferase (EC 2.8.3.5). Genes: 1276768 (Q7Q610)
  a 3-oxo acid + succinyl-CoA = a 3-oxoacyl-CoA + succinate [RHEA:24564]

Pathway: succinyl-CoA degradation (ketone metabolism) in Anopheles gambiae.
